L-histidine biosynthesis in Thermothelomyces thermophilus ATCC 42464

Class: Amino-acid biosynthesis. Proteins placed by automatic annotation (unreviewed entries).

Sub-pathway: L-histidine from 5-phospho-alpha-D-ribose 1-diphosphate
Step 1 of 9: ATP phosphoribosyltransferase (EC 2.4.2.17). Genes: MYCTH_2296399 (G2Q1H3)
  1-(5-phospho-beta-D-ribosyl)-ATP + diphosphate = 5-phospho-alpha-D-ribose 1-diphosphate + ATP [RHEA:18473]
Step 3 of 9: phosphoribosyl-AMP cyclohydrolase (EC 3.5.4.19); phosphoribosyl-ATP diphosphatase (EC 3.6.1.31); histidinol dehydrogenase (EC 1.1.1.23). Genes: MYCTH_2296153 (G2Q0K2)
  1-(5-phospho-beta-D-ribosyl)-5'-AMP + H2O = 1-(5-phospho-beta-D-ribosyl)-5-[(5-phospho-beta-D-ribosylamino)methylideneamino]imidazole-4-carboxamide [RHEA:20049]
  1-(5-phospho-beta-D-ribosyl)-ATP + H2O = 1-(5-phospho-beta-D-ribosyl)-5'-AMP + diphosphate + H(+) [RHEA:22828]
  L-histidinol + 2 NAD(+) + H2O = L-histidine + 2 NADH + 3 H(+) [RHEA:20641]
Step 4 of 9: 1-(5-phosphoribosyl)-5-[(5-phosphoribosylamino)methylideneamino]imidazole-4-carboxamide isomerase (EC 5.3.1.16). Genes: MYCTH_2304273 (G2QEF1)
  1-(5-phospho-beta-D-ribosyl)-5-[(5-phospho-beta-D-ribosylamino)methylideneamino]imidazole-4-carboxamide = 5-[(5-phospho-1-deoxy-D-ribulos-1-ylimino)methylamino]-1-(5-phospho-beta-D-ribosyl)imidazole-4-carboxamide [RHEA:15469]
Step 5 of 9: imidazole glycerol-phosphate synthase (EC 4.3.2.10); glutaminase (EC 3.5.1.2). Genes: MYCTH_2303002 (G2Q920)
  5-[(5-phospho-1-deoxy-D-ribulos-1-ylimino)methylamino]-1-(5-phospho-beta-D-ribosyl)imidazole-4-carboxamide + L-glutamine = D-erythro-1-(imidazol-4-yl)glycerol 3-phosphate + 5-amino-1-(5-phospho-beta-D-ribosyl)imidazole-4-carboxamide + L-glutamate + H(+) [RHEA:24793]
  L-glutamine + H2O = L-glutamate + NH4(+) [RHEA:15889]
Step 6 of 9: imidazoleglycerol-phosphate dehydratase (EC 4.2.1.19). Genes: MYCTH_2300697 (G2Q7X8)
  D-erythro-1-(imidazol-4-yl)glycerol 3-phosphate = 3-(imidazol-4-yl)-2-oxopropyl phosphate + H2O [RHEA:11040]
Step 8 of 9: histidinol-phosphatase (EC 3.1.3.15). Genes: MYCTH_2069574 (G2QL48)
  L-histidinol phosphate + H2O = L-histidinol + phosphate [RHEA:14465]
